L-leucine biosynthesis in Jannaschia faecimaris

Class: Amino-acid biosynthesis. Proteins placed by automatic annotation (unreviewed entries).

Sub-pathway: L-leucine from 3-methyl-2-oxobutanoate
Step 1 of 4: 2-isopropylmalate synthase (EC 2.3.3.13). Genes: leuA (SAMN05444004_102223, A0A1H3LJD6)
  3-methyl-2-oxobutanoate + acetyl-CoA + H2O = (2S)-2-isopropylmalate + CoA + H(+) [RHEA:21524]
Step 2 of 4: 3-isopropylmalate dehydratase (EC 4.2.1.33). Genes: leuC (SAMN05444004_101211, A0A1H3J5E7), leuD (SAMN05444004_101359, A0A1H3JJU6)
  (2R,3S)-3-isopropylmalate = (2S)-2-isopropylmalate [RHEA:32287]
Step 3 of 4: 3-isopropylmalate dehydrogenase (EC 1.1.1.85). Genes: leuB (SAMN05444004_101362, A0A1H3JL60)
  (2R,3S)-3-isopropylmalate + NAD(+) = 4-methyl-2-oxopentanoate + CO2 + NADH [RHEA:32271]
Step 4 of 4: branched-chain-amino-acid transaminase (EC 2.6.1.42). Genes: ilvE (SAMN05444004_10172, A0A1H3IPR2)
  L-leucine + 2-oxoglutarate = 4-methyl-2-oxopentanoate + L-glutamate [RHEA:18321]
  L-valine + 2-oxoglutarate = 3-methyl-2-oxobutanoate + L-glutamate [RHEA:24813]
  L-isoleucine + 2-oxoglutarate = (S)-3-methyl-2-oxopentanoate + L-glutamate [RHEA:24801]
